MapMan bin: Protein homeostasis > ubiquitin-proteasome system > ubiquitin-fold protein conjugation > ubiquitin conjugation (ubiquitylation) > ubiquitin-ligase E3 activities > RING-domain E3 ligase activities > E3 ubiquitin ligase (BRG)
Species: Punica granatum
Database: MapMan bin assignment (PLAZA 5.0)
Identifier: 19.2.2.1.4.3.11
Parent bin: Protein homeostasis > ubiquitin-proteasome system > ubiquitin-fold protein conjugation > ubiquitin conjugation (ubiquitylation) > ubiquitin-ligase E3 activities > RING-domain E3 ligase activities

Genes assigned to this bin (2):
- PGR031G0818
- PGR042G0334
